Peptidoglycan biosynthesis in unclassified Oscillibacter (metagenomic species pangenome msp_1062)
Subsystem of Gut microbiome atlas model msp_1062, a genome-scale metabolic model of unclassified Oscillibacter (metagenomic species pangenome msp_1062). It holds 6 reactions.
The model file names no subsystems; reactions are grouped by the subsystem or pathway that their identifiers have in BiGG, VMH, KEGG or MetaCyc, so a group may be only a fragment of its pathway.

reaction | equation | compartment | EC | gene rule | PMID
Undecaprenyl-diphosphate phosphohydrolase | H2O + Bactoprenyl diphosphate => Phosphate + H+ + Undecaprenylphosphate | cytosol | 3.6.1.27 | - | -
UDPMurAc(oyl-L-Ala-D-gamma-Glu-L-Lys-D-Ala-D-Ala):undecaprenyl- | Undecaprenylphosphate + UDPMurAc(oyl-L-Ala-D-gamma-Glu-L-Lys-D-Ala-D-Ala) <=> UMP + MurAc(oyl-L-Ala-D-gamma-Glu-L-Lys-D-Ala-D-Ala)-diphospho- undecaprenol | cytosol | 2.7.8.13 | - | -
UDPMurAc(oyl-L-Ala-D-gamma-Glu-L-Lys-D-Ala-D-Ala):undecaprenyl- | Undecaprenylphosphate + UDP-N-acetylmuramoyl-L-alanyl-D-glutamyl-6-carboxy-L-lysyl-D-alanyl- D-alanine <=> UMP + Undecaprenyl-diphospho-N-acetylmuramoyl-L-alanyl-D-glutamyl-meso-2-6-diaminopimeloyl-D-alanyl-D-alanine | cytosol | 2.7.8.13 | - | -
UDP-N-acetylglucosamine-N-acetylmuramyl-(pentapeptide)pyrophosphoryl-undecaprenol N-acetylglucosamine transferase | UDP-N-acetylglucosamine + Undecaprenyl-diphospho-N-acetylmuramoyl-L-alanyl-D-glutamyl-meso-2-6-diaminopimeloyl-D-alanyl-D-alanine <=> UDP + Undecaprenyl-diphospho-N-acetylmuramoyl--N-acetylglucosamine-L-ala-D-glu-meso-2-6-diaminopimeloyl-D-ala-D-ala | cytosol | 2.4.1.227 | - | -
UDP-N-acetylglucosamine-N-acetylmuramyl-(pentapeptide)pyrophosphoryl-undecaprenol N-acetylglucosamine transferase | UDP-N-acetylglucosamine + MurAc(oyl-L-Ala-D-gamma-Glu-L-Lys-D-Ala-D-Ala)-diphospho- undecaprenol <=> UDP + Undecaprenyl-diphospho-N-acetylmuramoyl-(N-acetylglucosamine)-L-alanyl-gamma-D-glutamyl-L-lysyl-D-alanyl-D-alanine | cytosol | 2.4.1.227 | - | -
Undecaprenyl-diphospho-N-acetylmuramoyl-(N-acetylglucosamine)- | ATP + NH3 + Undecaprenyl-diphospho-N-acetylmuramoyl-(N-acetylglucosamine)-L-alanyl-gamma-D-glutamyl-L-lysyl-D-alanyl-D-alanine => ADP + Phosphate + H+ + Undecaprenyl-diphospho-N-acetylmuramoyl-(N-acetylglucosamine)-L-alanyl-D-isoglutaminyl-L-lysyl-D-alanyl-D-alanine | cytosol | 6.3.1.2 | - | -